A KEGG organism pathway
Organism: Brucella pseudogrignonensis (Prokaryotes > Bacteria > Alphaproteobacteria > Brucella)
Projected from a reference pathway through KEGG orthologs, so not all of it need apply to this organism.

Reaction sequence 1 (genes listed for only part of it):
1) GTP => 2,5-Diamino-6-(5-phospho-D-ribosylamino)pyrimidin-4(3H)-one. GTP + 4 H2O <=> Formate + 2,5-Diamino-6-(5-phospho-D-ribosylamino)pyrimidin-4(3H)-one + 2 Orthophosphate (R00425, EC 3.5.4.25). Catalysed by 3,4-dihydroxy 2-butanone 4-phosphate synthase / GTP cyclohydrolase II: A8A54_01930.
2) 2,5-Diamino-6-(5-phospho-D-ribosylamino)pyrimidin-4(3H)-one => 5-Amino-6-(5'-phosphoribosylamino)uracil. 2,5-Diamino-6-(5-phospho-D-ribosylamino)pyrimidin-4(3H)-one + H2O <=> 5-Amino-6-(5'-phosphoribosylamino)uracil + Ammonia (R03459, EC 3.5.4.26). Catalysed by diaminohydroxyphosphoribosylaminopyrimidine deaminase / 5-amino-6-(5-phosphoribosylamino)uracil reductase: A8A54_03330.
3) 5-Amino-6-(5'-phosphoribosylamino)uracil => 5-Amino-6-(5'-phospho-D-ribitylamino)uracil. 5-Amino-6-(5'-phospho-D-ribitylamino)uracil + NADP+ <=> 5-Amino-6-(5'-phosphoribosylamino)uracil + NADPH + H+ (R03458, EC 1.1.1.193). Catalysed by diaminohydroxyphosphoribosylaminopyrimidine deaminase / 5-amino-6-(5-phosphoribosylamino)uracil reductase: A8A54_03330.
4) 5-Amino-6-(5'-phospho-D-ribitylamino)uracil => 5-Amino-6-(1-D-ribitylamino)uracil. Reaction R07280. No gene is listed for this step.
5) New starting compound: D-Ribulose 5-phosphate => L-3,4-Dihydroxybutan-2-one 4-phosphate. D-Ribulose 5-phosphate <=> L-3,4-Dihydroxybutan-2-one 4-phosphate + Formate (R07281, EC 4.1.99.12). Catalysed by 3,4-dihydroxy 2-butanone 4-phosphate synthase / GTP cyclohydrolase II: A8A54_01930.
6) 5-Amino-6-(1-D-ribitylamino)uracil + L-3,4-Dihydroxybutan-2-one 4-phosphate => 6,7-Dimethyl-8-(D-ribityl)lumazine. 5-Amino-6-(1-D-ribitylamino)uracil + L-3,4-Dihydroxybutan-2-one 4-phosphate <=> 6,7-Dimethyl-8-(D-ribityl)lumazine + 2 H2O + Orthophosphate (R04457, EC 2.5.1.78). Catalysed by 6,7-dimethyl-8-ribityllumazine synthase: A8A54_03340, A8A54_14605.
7) 6,7-Dimethyl-8-(D-ribityl)lumazine => Riboflavin. 2 6,7-Dimethyl-8-(D-ribityl)lumazine <=> Riboflavin + 5-Amino-6-(1-D-ribitylamino)uracil (R00066, EC 2.5.1.9). Catalysed by riboflavin synthase: A8A54_03335.
8) Riboflavin => FMN. ATP + Riboflavin <=> ADP + FMN (R00549, EC 2.7.1.26). Catalysed by riboflavin kinase / FMN adenylyltransferase: A8A54_09725.
9) FMN => FAD. ATP + FMN <=> Diphosphate + FAD (R00161, EC 2.7.7.2). Catalysed by riboflavin kinase / FMN adenylyltransferase: A8A54_09725.

Further reactions:
* Reduced FMN => Dimethylbenzimidazole. Reduced FMN + Oxygen <=> Dimethylbenzimidazole + D-Erythrose 4-phosphate + H2O (R09083, EC 1.13.11.79). Catalysed by 5,6-dimethylbenzimidazole synthase: A8A54_00955.
* Dimethylallyl phosphate + Reduced FMN => Prenylated FMNH2. Dimethylallyl phosphate + Reduced FMN <=> Prenylated FMNH2 + Orthophosphate (R11225, EC 2.5.1.129). Catalysed by flavin prenyltransferase: A8A54_10695.

Compounds on the reference map, across all species:
FAD; GTP; FMN; D-Ribulose 5-phosphate; Dimethylallyl diphosphate; Riboflavin; Ribitol; Reduced riboflavin; 5-Amino-6-(5'-phosphoribosylamino)uracil; 2,5-Diamino-6-(5-phospho-D-ribosylamino)pyrimidin-4(3H)-one; FADH2; Prenol; Lumichrome; Reduced FMN; Dimethylbenzimidazole; 6,7-Dimethyl-8-(D-ribityl)lumazine; 5-Amino-6-(5'-phospho-D-ribitylamino)uracil; 5-Amino-6-(1-D-ribitylamino)uracil; 7-Hydroxy-6-methyl-8-ribityllumazine; L-3,4-Dihydroxybutan-2-one 4-phosphate; 2-Amino-5-formylamino-6-(5-phospho-D-ribosylamino)pyrimidin-4(3H)-one; 2,5-Diamino-6-(5-phospho-D-ribitylamino)pyrimidin-4(3H)-one; Dimethylallyl phosphate; Prenylated FMNH2

This pathway is Riboflavin metabolism - Brucella pseudogrignonensis.
KEGG pathway ops00740
Class: Metabolism > Metabolism of cofactors and vitamins

Related pathways:
* Pentose phosphate pathway; Pentose and glucuronate interconversions; Purine metabolism; Porphyrin metabolism; Terpenoid backbone biosynthesis
